Pathway: Polyketide sugar unit biosynthesis - Paenibacillus odorifer
KEGG pathway pod00523
Organism: Paenibacillus odorifer (Prokaryotes > Bacteria > Bacilli > Paenibacillus)
Genes are placed on KEGG's reference pathway by orthology. The organism may not use every step.
Class: Metabolism > Metabolism of terpenoids and polyketides

[dTDP-L-Rha biosynthesis, Glc-1P => dTDP-L-Rha (module M00793, complete in this genome)]
(1) D-Glucose 1-phosphate => dTDP-glucose. dTTP + D-Glucose 1-phosphate <=> Diphosphate + dTDP-glucose (R02328, EC 2.7.7.24). Catalysed by glucose-1-phosphate thymidylyltransferase: PODO_24655, PODO_28130, PODO_25505.
(2) dTDP-glucose => dTDP-4-oxo-6-deoxy-D-glucose. dTDP-glucose <=> dTDP-4-oxo-6-deoxy-D-glucose + H2O (R06513, EC 4.2.1.46). Catalysed by dTDP-glucose 4,6-dehydratase: PODO_24645, PODO_28070.
(3) dTDP-4-oxo-6-deoxy-D-glucose <=> dTDP-4-dehydro-beta-L-rhamnose (R06514, EC 5.1.3.13). Catalysed by dTDP-4-dehydrorhamnose 3,5-epimerase: PODO_24650, PODO_28075.
(4) dTDP-4-dehydro-beta-L-rhamnose => dTDP-L-rhamnose. dTDP-L-rhamnose + NADP+ <=> dTDP-4-dehydro-beta-L-rhamnose + NADPH + H+ (R02777, EC 1.1.1.133). Catalysed by dTDP-4-dehydrorhamnose reductase: PODO_28065, PODO_25405.

[Compounds on the reference map, across all species]
D-Glucose 1-phosphate; dTDP-4-dehydro-beta-L-rhamnose; dTDP-glucose; dTDP-6-deoxy-beta-L-talose; dTDP-L-rhamnose; dTDP-4-amino-4,6-dideoxy-D-glucose; dTDP-D-glucuronate; dTDP-3,4-dioxo-2,6-dideoxy-D-glucose; dTDP-D-fucose; dTDP-4-dimethylamino-4,6-dideoxy-5-C-methyl-D-allose; dTDP-4-oxo-5-C-methyl-L-rhamnose; dTDP-4-amino-4,6-dideoxy-5-C-methyl-D-allose; dTDP-4-oxo-6-deoxy-D-glucose; dTDP-3-oxo-6-deoxy-D-glucose; dTDP-3-oxo-4,6-dideoxy-D-glucose; dTDP-3-amino-3,4,6-trideoxy-D-glucose; dTDP-D-desosamine; dTDP-6-deoxy-D-allose; dTDP-3-methyl-4-oxo-2,6-dideoxy-L-allose; dTDP-L-mycarose; Maltol; dTDP-L-megosamine; dTDP-L-olivose; dTDP-L-oleandrose; dTDP-4-oxo-2,6-dideoxy-D-glucose; dTDP-3-amino-3,6-dideoxy-D-glucose; dTDP-4-oxo-6-deoxy-D-allose; dTDP-4-oxo-2,6-dideoxy-L-mannose; dTDP-4-oxo-2,6-dideoxy-D-allose; dTDP-D-mycaminose; dTDP-3-amino-2,3,6-trideoxy-4-keto-D-glucose; dTDP-5-dimethyl-L-lyxose; dTDP-3-oxo-2,6-dideoxy-D-glucose; dTDP-2,6-dideoxy-D-kanosamine; dTDP-D-angolosamine; dTDP-4-oxo-2,3,6-trideoxy-D-glucose; dTDP-4-amino-2,3,4,6-tetradeoxy-D-glucose; dTDP-D-forosamine; dTDP-3-methyl-4-oxo-2,6-dideoxy-D-glucose; dTDP-3-amino-3,6-dideoxy-alpha-D-galactopyranose; dTDP-3-dimethylamino-3,6-dideoxy-alpha-D-galactopyranose; dTDP-3-dehydro-6-deoxy-alpha-D-galactopyranose; dTDP-3-acetamido-3,6-dideoxy-alpha-D-galactopyranose; dTDP-alpha-D-fucofuranose; dTDP-3-O-methyl-4-oxo-2,6-dideoxy-L-mannose; dTDP-3-N,N-dimethylamino-2,3,6-trideoxy-4-keto-D-glucose; dTDP-3-N,N-dimethylamino-4-oxo-2,3,6-trideoxy-L-allose; dTDP-4-hydroxyamino-4,6-dideoxy-alpha-D-glucose; dTDP-4-deoxy-4-thio-alpha-D-digitoxose; dTDP-3-O-methyl-beta-L-rhamnose; dTDP-4-oxo-alpha-D-xylose; dTDP-4-oxo-2-deoxy-alpha-D-pentos-2-ene; dTDP-4-oxo-2-deoxy-beta-L-xylose; dTDP-4-amino-2,4-dideoxy-beta-L-xylose; dTDP-4-methylamino-2,4-dideoxy-beta-L-xylose; dTDP-4-ethylamino-3-O-methyl-2,4-dideoxy-L-threo-pentopyranose; dTDP-3-methyl-4-oxo-alpha-D-ribopyranose; dTDP-madurosamine

[Modules complete in this genome]
* dTDP-L-Rha biosynthesis, Glc-1P => dTDP-L-Rha (M00793)

[Related pathways]
* Novobiocin biosynthesis; Amino sugar and nucleotide sugar metabolism; Streptomycin biosynthesis
